Coenzyme A biosynthesis in Natrarchaeobius chitinivorans

Class: Cofactor biosynthesis. Proteins placed by automatic annotation (unreviewed entries).

Sub-pathway: CoA from (R)-pantothenate
Step 3 of 5: phosphopantothenoylcysteine decarboxylase (EC 4.1.1.36); phosphopantothenate--cysteine ligase (CTP) (EC 6.3.2.5). Genes: coaBC (EA473_01445, A0A3N6PII9)
  N-[(R)-4-phosphopantothenoyl]-L-cysteine + H(+) = (R)-4'-phosphopantetheine + CO2 [RHEA:16793]
  (R)-4'-phosphopantothenate + L-cysteine + CTP = N-[(R)-4-phosphopantothenoyl]-L-cysteine + CMP + diphosphate + H(+) [RHEA:19397]
Step 4 of 5: pantetheine-phosphate adenylyltransferase (EC 2.7.7.3). Genes: coaD (EA473_07465, A0A3N6M2I1)
  (R)-4'-phosphopantetheine + ATP + H(+) = 3'-dephospho-CoA + diphosphate [RHEA:19801]

Not placed at a step:
Member: 3-methyl-2-oxobutanoate hydroxymethyltransferase (EC 2.1.2.11). Genes: panB (EA473_13395, A0A3N6LUR1)
  (6R)-5,10-methylene-5,6,7,8-tetrahydrofolate + 3-methyl-2-oxobutanoate + H2O = 2-dehydropantoate + (6S)-5,6,7,8-tetrahydrofolate [RHEA:11824]
Member: aspartate 1-decarboxylase (EC 4.1.1.11). Genes: mfnA (EA473_01295, A0A3N6MSW7)
  L-aspartate + H(+) = beta-alanine + CO2 [RHEA:19497]
Member: 4-phosphopantoate--beta-alanine ligase (EC 6.3.2.36). Genes: EA473_04985 (A0A3N6MPM7)
  (R)-4-phosphopantoate + beta-alanine + ATP = (R)-4'-phosphopantothenate + AMP + diphosphate + H(+) [RHEA:27930]
Member: pantoate kinase (EC 2.7.1.169). Genes: EA473_04975 (A0A3N6M768)
  (R)-pantoate + ATP = (R)-4-phosphopantoate + ADP + H(+) [RHEA:28246]
Member: GTP-dependent dephospho-CoA kinase (EC 2.7.1.237). Genes: EA473_04865 (A0A3N6ML32)
  3'-dephospho-CoA + GTP = GDP + CoA + H(+) [RHEA:61156]
Member: 2-dehydropantoate 2-reductase (EC 1.1.1.169). Genes: EA473_12920 (A0A3N6LY48)
  (R)-pantoate + NAD(+) = 2-dehydropantoate + NADH + H(+) [RHEA:61292]
  (R)-pantoate + NADP(+) = 2-dehydropantoate + NADPH + H(+) [RHEA:16233]
